A KEGG organism pathway
Organism: Pectobacterium atrosepticum JG10-08 (Prokaryotes > Bacteria > Enterobacteria > Pectobacterium)
The steps and any description are KEGG's general ones. This genome's genes are matched to them by orthology.

Reaction sequence 1 (genes listed for only part of it):
1) L-Glutamate => 4-Aminobutanoate. Reaction R00261. No gene is listed for this step.
2) 4-Aminobutanoate <=> Succinate semialdehyde. 4-Aminobutanoate + 2-Oxoglutarate <=> Succinate semialdehyde + L-Glutamate (R01648, EC 2.6.1.19). Catalysed by 4-aminobutyrate aminotransferase: EV46_09875.
3) Succinate semialdehyde => Succinate. Succinate semialdehyde + NAD+ + H2O <=> Succinate + NADH + H+ (R00713, EC 1.2.1.16). Catalysed by succinate-semialdehyde dehydrogenase / glutarate-semialdehyde dehydrogenase: gabD (EV46_01535), gabD (EV46_09880). Alternatively: Succinate semialdehyde + NADP+ + H2O <=> Succinate + NADPH + H+ (R00714, EC 1.2.1.16, 1.2.1.79). Catalysed by succinate-semialdehyde dehydrogenase / glutarate-semialdehyde dehydrogenase: gabD.

Further reactions:
- Acetyl-CoA <=> Acetoacetyl-CoA. 2 Acetyl-CoA <=> CoA + Acetoacetyl-CoA (R00238, EC 2.3.1.9). Catalysed by acetyl-CoA C-acetyltransferase: EV46_06450.
- Acetoacetyl-CoA <=> Acetoacetate. Acetoacetyl-CoA + Acetate <=> Acetoacetate + Acetyl-CoA (R01359, EC 2.8.3.8). Catalysed by acetate CoA/acetoacetate CoA-transferase alpha subunit: EV46_06460; acetate CoA/acetoacetate CoA-transferase beta subunit: EV46_06455.
- Succinate <=> Fumarate. Quinone + Succinate <=> Hydroquinone + Fumarate (R02164, EC 1.3.5.1). Catalysed by succinate dehydrogenase flavoprotein subunit: sdhA (EV46_06870); succinate dehydrogenase iron-sulfur subunit: sdhB (EV46_06875); succinate dehydrogenase cytochrome b subunit: EV46_06860; succinate dehydrogenase membrane anchor subunit: sdhD (EV46_06865); succinate dehydrogenase flavoprotein subunit: EV46_19475; succinate dehydrogenase iron-sulfur subunit: EV46_19480; succinate dehydrogenase subunit C: EV46_19485; succinate dehydrogenase subunit D: EV46_19490.
- Pyruvate => Acetyl-CoA. Acetyl-CoA + Formate <=> CoA + Pyruvate (R00212, EC 2.3.1.54). Catalysed by formate C-acetyltransferase: EV46_12555.
- Pyruvate => (S)-2-Acetolactate. (S)-2-Acetolactate + CO2 <=> 2 Pyruvate (R00226, EC 2.2.1.6). Catalysed by acetolactate synthase I/II/III large subunit: EV46_03225, EV46_07220, EV46_18770, EV46_18870, EV46_21095; acetolactate synthase I/III small subunit: ilvH (EV46_18765), EV46_18875; acetolactate synthase II small subunit: ilvM (EV46_21090).
- (S)-2-Acetolactate => (R)-Acetoin. (S)-2-Acetolactate <=> (R)-Acetoin + CO2 (R02948, EC 4.1.1.5). Catalysed by acetolactate decarboxylase: EV46_03220.
- (R)-Acetoin <=> (R,R)-Butane-2,3-diol. (R,R)-Butane-2,3-diol + NAD+ <=> (R)-Acetoin + NADH + H+ (R02946, EC 1.1.1.4). Catalysed by meso-butanediol dehydrogenase / (S,S)-butanediol dehydrogenase / diacetyl reductase: EV46_01685.
- Diacetyl => (R)-Acetoin. (R)-Acetoin + NAD+ <=> Diacetyl + NADH + H+ (R02855, EC 1.1.1.303). Catalysed by meso-butanediol dehydrogenase / (S,S)-butanediol dehydrogenase / diacetyl reductase: EV46_01685.
- Diacetyl => (S)-Acetoin. Diacetyl + NADH + H+ <=> (S)-Acetoin + NAD+ (R09078, EC 1.1.1.304). Catalysed by meso-butanediol dehydrogenase / (S,S)-butanediol dehydrogenase / diacetyl reductase: EV46_01685.
- (S)-Acetoin <=> (S,S)-Butane-2,3-diol. (S,S)-Butane-2,3-diol + NAD+ <=> (S)-Acetoin + NADH + H+ (R03707, EC 1.1.1.76). Catalysed by meso-butanediol dehydrogenase / (S,S)-butanediol dehydrogenase / diacetyl reductase: EV46_01685.
- Pyruvate => Acetyl-CoA. 2 Reduced ferredoxin + Acetyl-CoA + CO2 + 2 H+ <=> 2 Oxidized ferredoxin + Pyruvate + CoA (R01196, EC 1.2.7.1). Catalysed by pyruvate-ferredoxin/flavodoxin oxidoreductase: EV46_03640, EV46_14595.
- Butanal => Butanoyl-CoA. Butanal + CoA + NAD+ <=> Butanoyl-CoA + NADH + H+ (R01172, EC 1.2.1.10, 1.2.1.87). Catalysed by acetaldehyde dehydrogenase / alcohol dehydrogenase: EV46_11185; acetaldehyde/propanal dehydrogenase: EV46_07230.
- Butanoyl-CoA <=> Butanoic acid. Butanoyl-CoA + Acetate <=> Butanoic acid + Acetyl-CoA (R01179, EC 2.8.3.8). Catalysed by acetate CoA/acetoacetate CoA-transferase alpha subunit: EV46_06460; acetate CoA/acetoacetate CoA-transferase beta subunit: EV46_06455.
- Crotonoyl-CoA <=> (S)-3-Hydroxybutanoyl-CoA. (S)-3-Hydroxybutanoyl-CoA <=> Crotonoyl-CoA + H2O (R03026, EC 4.2.1.17). Catalysed by 3-hydroxyacyl-CoA dehydrogenase / enoyl-CoA hydratase / 3-hydroxybutyryl-CoA epimerase: fadJ (EV46_15220); 3-hydroxyacyl-CoA dehydrogenase / enoyl-CoA hydratase / 3-hydroxybutyryl-CoA epimerase / enoyl-CoA isomerase: fadB (EV46_01080).
- (S)-3-Hydroxybutanoyl-CoA <=> Acetoacetyl-CoA. (S)-3-Hydroxybutanoyl-CoA + NAD+ <=> Acetoacetyl-CoA + NADH + H+ (R01975, EC 1.1.1.35). Catalysed by 3-hydroxyacyl-CoA dehydrogenase / enoyl-CoA hydratase / 3-hydroxybutyryl-CoA epimerase: fadJ; 3-hydroxyacyl-CoA dehydrogenase / enoyl-CoA hydratase / 3-hydroxybutyryl-CoA epimerase / enoyl-CoA isomerase: fadB.
- (S)-3-Hydroxybutanoyl-CoA <=> (R)-3-Hydroxybutanoyl-CoA (R03276, EC 5.1.2.3). Catalysed by 3-hydroxyacyl-CoA dehydrogenase / enoyl-CoA hydratase / 3-hydroxybutyryl-CoA epimerase: fadJ; 3-hydroxyacyl-CoA dehydrogenase / enoyl-CoA hydratase / 3-hydroxybutyryl-CoA epimerase / enoyl-CoA isomerase: fadB.
- meso-2,3-Butanediol <=> (R)-Acetoin. meso-2,3-Butanediol + NAD+ <=> (R)-Acetoin + NADH + H+ (R10505, EC 1.1.1.-). Catalysed by meso-butanediol dehydrogenase / (S,S)-butanediol dehydrogenase / diacetyl reductase: EV46_01685.

Compounds on the reference map, across all species:
Pyruvate; Acetyl-CoA; L-Glutamate; 2-Oxoglutarate; Succinate; Succinyl-CoA; Fumarate; Methanol; Butanoyl-CoA; Acetoacetate; Acetone; Succinate semialdehyde; Butanoic acid; Acetoacetyl-CoA; 4-Aminobutanoate; (S)-3-Hydroxy-3-methylglutaryl-CoA; (R)-Malate; Diacetyl; (R)-Acetoin; Crotonoyl-CoA; 4-Hydroxybutanoic acid; (R)-3-Hydroxybutanoate; (S)-3-Hydroxybutanoyl-CoA; Maleic acid; Butanal; (S)-Acetoin; Propan-2-ol; Vinylacetyl-CoA; Glutaconyl-1-CoA; Butanoylphosphate; 2-Hydroxyglutarate; (R,R)-Butane-2,3-diol; (S,S)-Butane-2,3-diol; 2-Hydroxyglutaryl-CoA; (R)-3-Hydroxybutanoyl-CoA; (R)-3-((R)-3-Hydroxybutanoyloxy)butanoate; (S)-2-Acetolactate; 1-Butanol; Poly-beta-hydroxybutyrate; 3-Butynoate; 3-Butyn-1-al; 3-Butyn-1-ol; 4-Hydroxybutyryl-CoA; Methyl acetate; meso-2,3-Butanediol; Propane; Butane

The pathway described above: Butanoate metabolism - Pectobacterium atrosepticum JG10-08
KEGG pathway patr00650
Class: Metabolism > Carbohydrate metabolism

Related pathways:
- Glycolysis / Gluconeogenesis; Citrate cycle (TCA cycle); Alanine, aspartate and glutamate metabolism; Arginine and proline metabolism; Pyruvate metabolism; Vitamin B6 metabolism
